MapMan bin: Protein homeostasis > autophagy > initiation complex > accessory component ATG101
Species: Fragaria vesca
Database: MapMan bin assignment (PLAZA 5.0)
Identifier: 19.3.1.4
Parent bin: Protein homeostasis > autophagy > initiation complex

Genes assigned to this bin (1):
- FvH4_1g14960
